EMBL GEMs Salinimicrobium xinjiangense DSM 19287: Sterol Biosynthesis
Organism: Salinimicrobium xinjiangense DSM 19287
3 reactions and 1 gene.
The model file names no subsystems; reactions are grouped by the subsystem or pathway that their identifiers have in BiGG, VMH, KEGG or MetaCyc, so a group may be only a fragment of its pathway.

1. Mevalonate kinase  ctp (MEVK2), EC 2.7.1.36
   CTP + R Mevalonate → CDP + H+ + R 5 Phosphomevalonate  (cytosol)

2. Phosphomevalonate kinase (PMEVK), EC 2.7.4.2
   ATP + R 5 Phosphomevalonate → ADP + R 5 Diphosphomevalonate  (cytosol)

3. Diphosphomevalonate decarboxylase (DPMVD), EC 4.1.1.33
   ATP + R 5 Diphosphomevalonate → ADP + CO2 + Isopentenyl diphosphate + Phosphate  (cytosol)
   Genes: WP_029036649.1